FMN biosynthesis in Paenarthrobacter aurescens

Class: Cofactor biosynthesis. Proteins placed by automatic annotation (unreviewed entries).

Sub-pathway: FMN from riboflavin (ATP route)
Step 1 of 1: riboflavin kinase (EC 2.7.1.26); FAD synthase (EC 2.7.7.2). Genes: AAU01_25140 (A0A4Y3NM11)
  riboflavin + ATP = FMN + ADP + H(+) [RHEA:14357]
  FMN + ATP + H(+) = FAD + diphosphate [RHEA:17237]
